# Aminobenzoate degradation - Paenibacillus swuensis
KEGG pathway pswu00627
Organism: Paenibacillus swuensis (Prokaryotes > Bacteria > Bacilli > Paenibacillus)
Projected from a reference pathway through KEGG orthologs, so not all of it need apply to this organism.
Only part of this genome's gene assignments is listed here.
Class: Metabolism > Xenobiotics biodegradation and metabolism

Reactions:
* Parathion => Paraoxon. Parathion + [Reduced NADPH---hemoprotein reductase] + Oxygen <=> Paraoxon + [Oxidized NADPH---hemoprotein reductase] + Sulfur + H2O (R05259, EC 1.14.14.1). Catalysed by cytochrome P450 / NADPH-cytochrome P450 reductase: SY83_13600.
* Phenol => 4-Hydroxybenzoate. 4-Hydroxybenzoate <=> Phenol + CO2 (R01238, EC 4.1.1.61). Catalysed by flavin prenyltransferase: SY83_18590; 4-hydroxybenzoate decarboxylase subunit C: SY83_00150.
